Polyketide sugar unit biosynthesis - Massilia oculi
KEGG pathway mtim00523
Organism: Massilia oculi (Prokaryotes > Bacteria > Betaproteobacteria > Massilia)
Derived from the reference map by orthology, which does not show that the pathway is active here.
Class: Metabolism > Metabolism of terpenoids and polyketides

dTDP-L-Rha biosynthesis, Glc-1P => dTDP-L-Rha (module M00793, complete in this genome):
1) D-Glucose 1-phosphate => dTDP-glucose. dTTP + D-Glucose 1-phosphate <=> Diphosphate + dTDP-glucose (R02328, EC 2.7.7.24). Catalysed by glucose-1-phosphate thymidylyltransferase: rfbA (DIR46_19215).
2) dTDP-glucose => dTDP-4-oxo-6-deoxy-D-glucose. dTDP-glucose <=> dTDP-4-oxo-6-deoxy-D-glucose + H2O (R06513, EC 4.2.1.46). Catalysed by dTDP-glucose 4,6-dehydratase: rfbB (DIR46_19205).
3) dTDP-4-oxo-6-deoxy-D-glucose <=> dTDP-4-dehydro-beta-L-rhamnose (R06514, EC 5.1.3.13). Catalysed by dTDP-4-dehydrorhamnose 3,5-epimerase: rfbC (DIR46_19220).
4) dTDP-4-dehydro-beta-L-rhamnose => dTDP-L-rhamnose. dTDP-L-rhamnose + NADP+ <=> dTDP-4-dehydro-beta-L-rhamnose + NADPH + H+ (R02777, EC 1.1.1.133). Catalysed by dTDP-4-dehydrorhamnose reductase: DIR46_06495, DIR46_17870, DIR46_19210.

Modules complete in this genome:
* dTDP-L-Rha biosynthesis, Glc-1P => dTDP-L-Rha (M00793)
